EMBL GEMs Caenispirillum salinarum AK4: Membrane Lipid Metabolism
Organism: Caenispirillum salinarum AK4
53 reactions and 35 genes.
The model file names no subsystems; reactions are grouped by the subsystem or pathway that their identifiers have in BiGG, VMH, KEGG or MetaCyc, so a group may be only a fragment of its pathway.

reaction | equation | compartment | EC | gene rule | PMID
Acyl-CoA dehydrogenase (butanoyl-CoA) | Butanoyl-CoA + Flavin adenine dinucleotide oxidized ⇌ Crotonoyl-CoA + Flavin adenine dinucleotide reduced | cytosol | 1.3.99.3 | WP_009539574.1 or WP_009539739.1 or WP_009540084.1 or WP_009540212.1 or WP_009540540.1 | -
3-hydroxyacyl-CoA dehydratase (3-hydroxybutanoyl-CoA) | (S)-3-Hydroxybutanoyl-CoA ⇌ Crotonoyl-CoA + H2O | cytosol | 4.2.1.55 | WP_009538532.1 or WP_009539741.1 or WP_009541961.1 or WP_009541963.1 or WP_009542052.1 or WP_009542481.1 or WP_083875713.1 | -
Acyl-CoA dehydrogenase (hexanoyl-CoA) | Flavin adenine dinucleotide oxidized + Hexanoyl-CoA (n-C6:0CoA) ⇌ Flavin adenine dinucleotide reduced + Trans-Hex-2-enoyl-CoA | cytosol | 1.3.99.3 | WP_009539574.1 or WP_009539739.1 or WP_009540084.1 or WP_009540212.1 or WP_009540540.1 | -
3-hydroxyacyl-CoA dehydratase (3-hydroxyhexanoyl-CoA) | (S)-3-Hydroxyhexanoyl-CoA ⇌ H2O + Trans-Hex-2-enoyl-CoA | cytosol | 4.2.1.74 | WP_009538532.1 or WP_009539741.1 or WP_009541961.1 or WP_009541963.1 or WP_009542052.1 or WP_009542481.1 or WP_052000205.1 or WP_083875713.1 | -
Acyl-CoA dehydrogenase (octanoyl-CoA) | Flavin adenine dinucleotide oxidized + Octanoyl-CoA (n-C8:0CoA) ⇌ Flavin adenine dinucleotide reduced + Trans-Oct-2-enoyl-CoA | cytosol | 1.3.99.3 | WP_009539739.1 or WP_009540084.1 or WP_009540212.1 or WP_009540540.1 | -
3-hydroxyacyl-CoA dehydratase (3-hydroxyoctanoyl-CoA) | (S)-3-Hydroxyoctanoyl-CoA ⇌ H2O + Trans-Oct-2-enoyl-CoA | cytosol | 4.2.1.74 | WP_009538532.1 or WP_009539741.1 or WP_009541961.1 or WP_009541963.1 or WP_009542052.1 or WP_009542481.1 or WP_052000205.1 or WP_083875713.1 | -
Acyl-CoA dehydrogenase (dodecanoyl-CoA) | Dodecanoyl-CoA (n-C12:0CoA) + Flavin adenine dinucleotide oxidized → Trans-Dodec-2-enoyl-CoA + Flavin adenine dinucleotide reduced | cytosol | 1.3.99.3 | WP_009539739.1 or WP_009540084.1 or WP_009540212.1 or WP_009540540.1 | -
3-hydroxyacyl-CoA dehydratase (3-hydroxydodecanoyl-CoA) | (S)-3-Hydroxydodecanoyl-CoA ⇌ Trans-Dodec-2-enoyl-CoA + H2O | cytosol | 4.2.1.74 | WP_009538532.1 or WP_009539741.1 or WP_009541961.1 or WP_009541963.1 or WP_009542052.1 or WP_009542481.1 or WP_083875713.1 | -
Acyl-CoA dehydrogenase (tetradecanoyl-CoA) | Flavin adenine dinucleotide oxidized + Tetradecanoyl-CoA (n-C14:0CoA) ⇌ Flavin adenine dinucleotide reduced + Trans-Tetradec-2-enoyl-CoA | cytosol | 1.3.99.3 | WP_009539739.1 or WP_009540084.1 or WP_009540212.1 or WP_009540540.1 | -
3-cis-2-trans-enoyl-CoA isomerase | Tetradecenoyl-CoA (n-C14:1CoA) ⇌ Trans-Tetradec-2-enoyl-CoA | cytosol | 5.3.3.8 | WP_009539221.1 or WP_009539741.1 or WP_009541892.1 or WP_009541961.1 or WP_009541963.1 or WP_009542052.1 or WP_083875713.1 | -
3-hydroxyacyl-CoA dehydratase (3-hydroxytetradecanoyl-CoA) | (S)-3-Hydroxytetradecanoyl-CoA ⇌ H2O + Trans-Tetradec-2-enoyl-CoA | cytosol | 4.2.1.74 | WP_009538532.1 or WP_009539741.1 or WP_009541961.1 or WP_009541963.1 or WP_009542052.1 or WP_009542481.1 or WP_052000205.1 or WP_083875713.1 | -
Acyl-CoA dehydrogenase (octadecanoyl-CoA) | Flavin adenine dinucleotide oxidized + Stearoyl-CoA (n-C18:0CoA) ⇌ Flavin adenine dinucleotide reduced + Trans-Octadec-2-enoyl-CoA | cytosol | - | WP_009539739.1 or WP_009540084.1 or WP_009540212.1 or WP_009540540.1 | -
3-cis-2-trans-enoyl-CoA isomerase | Octadecenoyl-CoA (n-C18:1CoA) ⇌ Trans-Octadec-2-enoyl-CoA | cytosol | 5.3.3.8 | WP_009539221.1 or WP_009539741.1 or WP_009541892.1 or WP_009541961.1 or WP_009541963.1 or WP_009542052.1 or WP_083875713.1 | -
3-hydroxyacyl-CoA dehydratase (3-hydroxyoctadecanoyl-CoA) | (S)-3-Hydroxyoctadecanoyl-CoA ⇌ H2O + Trans-Octadec-2-enoyl-CoA | cytosol | 4.2.1.134 | WP_009538532.1 or WP_009539741.1 or WP_009541961.1 or WP_009541963.1 or WP_009542052.1 or WP_083875713.1 | -
3-cis-2-trans-enoyl-CoA isomerase | Hexadecenoyl-CoA (n-C16:1CoA) ⇌ Trans-Hexadec-2-enoyl-CoA | cytosol | 5.3.3.8 | WP_009539221.1 or WP_009539741.1 or WP_009541892.1 or WP_009541961.1 or WP_009541963.1 or WP_009542052.1 or WP_083875713.1 | -
Acyl-CoA dehydrogenase (hexadecanoyl-CoA) | Flavin adenine dinucleotide oxidized + Palmitoyl-CoA (n-C16:0CoA) ⇌ Flavin adenine dinucleotide reduced + Trans-Hexadec-2-enoyl-CoA | cytosol | 1.3.99.3 | WP_009539739.1 or WP_009540084.1 or WP_009540212.1 or WP_009540540.1 | -
3-hydroxyacyl-CoA dehydratase (3-hydroxyhexadecanoyl-CoA) | (S)-3-Hydroxyhexadecanoyl-CoA ⇌ H2O + Trans-Hexadec-2-enoyl-CoA | cytosol | 4.2.1.74 | WP_009538532.1 or WP_009539741.1 or WP_009541961.1 or WP_009541963.1 or WP_009542052.1 or WP_009542481.1 or WP_052000205.1 or WP_083875713.1 | -
Acetyl-CoA C-acetyltransferase | 2 Acetyl-CoA ⇌ Acetoacetyl-CoA + Coenzyme A | cytosol | 2.3.1.9 | WP_009539274.1 or WP_009540163.1 or WP_009541573.1 | -
3-hydroxyacyl-CoA dehydrogenase (acetoacetyl-CoA) | Acetoacetyl-CoA + H+ + Nicotinamide adenine dinucleotide - reduced ⇌ (S)-3-Hydroxybutanoyl-CoA + Nicotinamide adenine dinucleotide | cytosol | 1.1.1.35 | WP_009538532.1 or WP_009538822.1 or WP_009541140.1 or WP_009542122.1 | -
3-hydroxyacyl-CoA dehydrogenase (acetoacetyl-CoA) | (S)-3-Hydroxybutanoyl-CoA + Nicotinamide adenine dinucleotide → Acetoacetyl-CoA + H+ + Nicotinamide adenine dinucleotide - reduced | cytosol | 1.1.1.35 | WP_009538532.1 or WP_009539158.1 or WP_009539221.1 or WP_009541892.1 | -
3-ketoacyl-CoA thiolase | Acetoacetyl-CoA + Coenzyme A → 2 Acetyl-CoA | cytosol | 2.3.1.9 | WP_009539577.1 | -
Acetyl-CoA C-acyltransferase (butanoyl-CoA) (r) | Acetyl-CoA + Butanoyl-CoA ⇌ 3-Oxohexanoyl-CoA + Coenzyme A | cytosol | 2.3.1.9 | WP_009540210.1 or WP_009541573.1 | -
3-hydroxyacyl-CoA dehydrogenase (3-oxohexanoyl-CoA) | 3-Oxohexanoyl-CoA + H+ + Nicotinamide adenine dinucleotide - reduced ⇌ (S)-3-Hydroxyhexanoyl-CoA + Nicotinamide adenine dinucleotide | cytosol | 1.1.1.35 | WP_009538532.1 or WP_009538822.1 or WP_009541140.1 or WP_009542122.1 or WP_043644457.1 | -
3-hydroxyacyl-CoA dehydrogenase (3-oxohexanoyl-CoA) | (S)-3-Hydroxyhexanoyl-CoA + Nicotinamide adenine dinucleotide → 3-Oxohexanoyl-CoA + H+ + Nicotinamide adenine dinucleotide - reduced | cytosol | 1.1.1.35 | WP_009538532.1 or WP_009539158.1 or WP_009539221.1 or WP_009541892.1 | -
Acetyl-CoA C-acyltransferase (hexanoyl-CoA) (r) | Acetyl-CoA + Hexanoyl-CoA (n-C6:0CoA) ⇌ 3-Oxooctanoyl-CoA + Coenzyme A | cytosol | 2.3.1.9 | WP_009540210.1 or WP_009541573.1 | -
3-hydroxyacyl-CoA dehydrogenase (3-oxooctanoyl-CoA) | 3-Oxooctanoyl-CoA + H+ + Nicotinamide adenine dinucleotide - reduced ⇌ (S)-3-Hydroxyoctanoyl-CoA + Nicotinamide adenine dinucleotide | cytosol | 1.1.1.35 | WP_009538532.1 or WP_009538822.1 or WP_009541140.1 or WP_009542122.1 or WP_043644457.1 | -
3-hydroxyacyl-CoA dehydrogenase (3-oxooctanoyl-CoA) | (S)-3-Hydroxyoctanoyl-CoA + Nicotinamide adenine dinucleotide → 3-Oxooctanoyl-CoA + H+ + Nicotinamide adenine dinucleotide - reduced | cytosol | 1.1.1.35 | WP_009538532.1 or WP_009539158.1 or WP_009539221.1 or WP_009541892.1 | -
Acetyl-CoA C-acyltransferase (octanoyl-CoA) (r) | Acetyl-CoA + Octanoyl-CoA (n-C8:0CoA) ⇌ 3-Oxodecanoyl-CoA + Coenzyme A | cytosol | 2.3.1.9 | WP_009540210.1 or WP_009541573.1 | -
3-hydroxyacyl-CoA dehydrogenase (3-oxodecanoyl-CoA) | 3-Oxodecanoyl-CoA + H+ + Nicotinamide adenine dinucleotide - reduced ⇌ (S)-3-Hydroxydecanoyl-CoA + Nicotinamide adenine dinucleotide | cytosol | 1.1.1.35 | WP_009538532.1 or WP_009538822.1 or WP_009541140.1 or WP_009542122.1 or WP_043644457.1 | -
3-hydroxyacyl-CoA dehydratase (3-hydroxydecanoyl-CoA) | (S)-3-Hydroxydecanoyl-CoA ⇌ Trans-Dec-2-enoyl-CoA + H2O | cytosol | 4.2.1.74 | WP_009538532.1 or WP_009539741.1 or WP_009541961.1 or WP_009541963.1 or WP_009542052.1 or WP_009542481.1 or WP_052000205.1 or WP_083875713.1 | -
Acyl-CoA dehydrogenase (decanoyl-CoA) | Decanoyl-CoA (n-C10:0CoA) + Flavin adenine dinucleotide oxidized ⇌ Trans-Dec-2-enoyl-CoA + Flavin adenine dinucleotide reduced | cytosol | 1.3.99.3 | WP_009539739.1 or WP_009540084.1 or WP_009540212.1 or WP_009540540.1 | -
3-hydroxyacyl-CoA dehydrogenase (3-oxodecanoyl-CoA) | (S)-3-Hydroxydecanoyl-CoA + Nicotinamide adenine dinucleotide → 3-Oxodecanoyl-CoA + H+ + Nicotinamide adenine dinucleotide - reduced | cytosol | 1.1.1.35 | WP_009538532.1 or WP_009539158.1 or WP_009539221.1 or WP_009541892.1 | -
Acetyl-CoA C-acyltransferase (dodecanoyl-CoA) (r) | Acetyl-CoA + Dodecanoyl-CoA (n-C12:0CoA) ⇌ 3-Oxotetradecanoyl-CoA + Coenzyme A | cytosol | 2.3.1.9 | WP_009541573.1 | -
3-hydroxyacyl-CoA dehydrogenase (3-oxotetradecanoyl-CoA) | 3-Oxotetradecanoyl-CoA + H+ + Nicotinamide adenine dinucleotide - reduced ⇌ (S)-3-Hydroxytetradecanoyl-CoA + Nicotinamide adenine dinucleotide | cytosol | 1.1.1.35 | WP_009538532.1 or WP_009538822.1 or WP_009541140.1 or WP_009542122.1 or WP_043644457.1 | -
3-hydroxyacyl-CoA dehydrogenase (3-oxotetradecanoyl-CoA) | (S)-3-Hydroxytetradecanoyl-CoA + Nicotinamide adenine dinucleotide → 3-Oxotetradecanoyl-CoA + H+ + Nicotinamide adenine dinucleotide - reduced | cytosol | 1.1.1.35 | WP_009538532.1 or WP_009539158.1 or WP_009539221.1 or WP_009541892.1 | -
Acetyl-CoA C-acyltransferase (tetradecanoyl-CoA) (r) | Acetyl-CoA + Tetradecanoyl-CoA (n-C14:0CoA) ⇌ 3-Oxohexadecanoyl-CoA + Coenzyme A | cytosol | 2.3.1.9 | WP_009540210.1 or WP_009541573.1 | -
3-hydroxyacyl-CoA dehydrogenase (3-oxohexadecanoyl-CoA) | 3-Oxohexadecanoyl-CoA + H+ + Nicotinamide adenine dinucleotide - reduced ⇌ (S)-3-Hydroxyhexadecanoyl-CoA + Nicotinamide adenine dinucleotide | cytosol | 1.1.1.35 | WP_009538532.1 or WP_009538822.1 or WP_009541140.1 or WP_009542122.1 or WP_043644457.1 | -
3-hydroxyacyl-CoA dehydrogenase (3-oxohexadecanoyl-CoA) | (S)-3-Hydroxyhexadecanoyl-CoA + Nicotinamide adenine dinucleotide → 3-Oxohexadecanoyl-CoA + H+ + Nicotinamide adenine dinucleotide - reduced | cytosol | 1.1.1.35 | WP_009538532.1 or WP_009539158.1 or WP_009539221.1 or WP_009541892.1 | -
Acetyl-CoA acyltransferase (hexadecanoyl-CoA), (r) | 3-Oxooctadecanoyl-CoA + Coenzyme A ⇌ Acetyl-CoA + Palmitoyl-CoA (n-C16:0CoA) | cytosol | - | WP_009541573.1 | -
Acetyl-CoA carboxylase | Acetyl-CoA + ATP + Bicarbonate → ADP + H+ + Malonyl-CoA + Phosphate | cytosol | 6.4.1.2 | WP_009539313.1 and WP_009539338.1 and WP_009539339.1 and WP_009541719.1 | -
Malonyl-CoA-ACP transacylase | Acyl carrier protein + Malonyl-CoA ⇌ Coenzyme A + Malonyl-[acyl-carrier protein] | cytosol | 2.3.1.86 | WP_009540669.1 | -
Beta-ketoacyl-ACP synthase | Acetyl-ACP + H+ + Malonyl-[acyl-carrier protein] → Acyl carrier protein + Acetoacetyl-ACP + CO2 | cytosol | 2.3.1.86 | WP_009539796.1 or WP_009540672.1 | -
Acetyl-CoA ACP transacylase | Acyl carrier protein + Acetyl-CoA ⇌ Acetyl-ACP + Coenzyme A | cytosol | 2.3.1.86 | WP_009539796.1 or WP_009540672.1 or (WP_009539796.1 and WP_009540671.1) | -
Beta-ketoacyl-ACP synthase (2) | Acetyl-CoA + H+ + Malonyl-[acyl-carrier protein] → Acetoacetyl-ACP + CO2 + Coenzyme A | cytosol | 2.3.1.180 | WP_009539796.1 or WP_009540672.1 | -
3-hydroxy-myristoyl-ACP synthesis | Dodecanoyl-ACP (n-C12:0ACP) + 2 H+ + Malonyl-[acyl-carrier protein] + Nicotinamide adenine dinucleotide phosphate - reduced → (R)-3-Hydroxytetradecanoyl-[acyl-carrier protein] + Acyl carrier protein + CO2 + Nicotinamide adenine dinucleotide phosphate | cytosol | - | WP_009540670.1 and WP_009540672.1 | -
Malonyl-ACP decarboxylase | H+ + Malonyl-[acyl-carrier protein] → Acetyl-ACP + CO2 | cytosol | 4.1.1.87 | WP_009539796.1 or WP_009540672.1 | -
Acetyl-CoA C-acyltransferase (decanoyl-CoA) (r) | 3-Oxododecanoyl-CoA + Coenzyme A → Acetyl-CoA + Decanoyl-CoA (n-C10:0CoA) | cytosol | 2.3.1.9 | WP_009541573.1 | -
CDP-Diacylglycerol pyrophostatase (Ecoli) | H2O + 0.02 CDPdiacylglycerol (E coli) → CMP + 2 H+ + 0.02 Phosphatidate (E.coli) | cytosol | - | - | -
CDP-Diacylglycerol synthetase (Ecoli) | CTP + H+ + 0.02 Phosphatidate (E.coli) ⇌ Diphosphate + 0.02 CDPdiacylglycerol (E coli) | cytosol | - | WP_009540266.1 | -
3-hydroxyacyl-CoA dehydrogenase (3-oxododecanoyl-CoA) | 3-Oxododecanoyl-CoA + H+ + Nicotinamide adenine dinucleotide - reduced ⇌ (S)-3-Hydroxydodecanoyl-CoA + Nicotinamide adenine dinucleotide | cytosol | 1.1.1.35 | WP_009538532.1 or WP_009538822.1 or WP_009541140.1 or WP_009542122.1 or WP_043644457.1 | -
3-hydroxyacyl-CoA dehydrogenase (3-oxododecanoyl-CoA) | (S)-3-Hydroxydodecanoyl-CoA + Nicotinamide adenine dinucleotide → 3-Oxododecanoyl-CoA + H+ + Nicotinamide adenine dinucleotide - reduced | cytosol | 1.1.1.35 | WP_009538532.1 or WP_009539158.1 or WP_009539221.1 or WP_009541892.1 | -
3-hydroxyacyl-CoA dehydrogenase (3-oxooctadecanoyl-CoA), peroxisomal | 3-Oxooctadecanoyl-CoA + H+ + Nicotinamide adenine dinucleotide - reduced ⇌ (S)-3-Hydroxyoctadecanoyl-CoA + Nicotinamide adenine dinucleotide | cytosol | 1.1.1.35 | WP_009538532.1 or WP_009538822.1 or WP_009541140.1 or WP_009542122.1 | -
3-hydroxyacyl-CoA dehydrogenase (3-oxooctadecanoyl-CoA) | (S)-3-Hydroxyoctadecanoyl-CoA + Nicotinamide adenine dinucleotide → 3-Oxooctadecanoyl-CoA + H+ + Nicotinamide adenine dinucleotide - reduced | cytosol | 1.1.1.35 | WP_009538532.1 or WP_009539221.1 or WP_009541892.1 | -